# Butanoate metabolism - Nitratireductor thuwali
KEGG pathway ntu00650
Organism: Nitratireductor thuwali (Prokaryotes > Bacteria > Alphaproteobacteria > Nitratireductor)
Derived from the reference map by orthology, which does not show that the pathway is active here.
Class: Metabolism > Carbohydrate metabolism

## GABA (gamma-Aminobutyrate) shunt (module M00027, partly present)
1) L-Glutamate => 4-Aminobutanoate. Reaction R00261. No gene is listed for this step.
2) 4-Aminobutanoate <=> Succinate semialdehyde. 4-Aminobutanoate + Pyruvate <=> Succinate semialdehyde + L-Alanine (R10178, EC 2.6.1.96). Catalysed by 4-aminobutyrate---pyruvate transaminase: tpa_2 (NTH_04394).
3) Succinate semialdehyde => Succinate. Succinate semialdehyde + NAD+ + H2O <=> Succinate + NADH + H+ (R00713, EC 1.2.1.16). Catalysed by succinate-semialdehyde dehydrogenase / glutarate-semialdehyde dehydrogenase: davD (NTH_00425). Alternatively: Succinate semialdehyde + NADP+ + H2O <=> Succinate + NADPH + H+ (R00714, EC 1.2.1.16, 1.2.1.79). Catalysed by succinate-semialdehyde dehydrogenase / glutarate-semialdehyde dehydrogenase: davD.

## Ketone body biosynthesis, acetyl-CoA => acetoacetate/3-hydroxybutyrate/acetone (module M00088, partly present)
1) Acetyl-CoA <=> Acetoacetyl-CoA. 2 Acetyl-CoA <=> CoA + Acetoacetyl-CoA (R00238, EC 2.3.1.9). Catalysed by acetyl-CoA C-acetyltransferase: thlA (NTH_00511), phbA (NTH_01791), fadA_1 (NTH_02533), fadI (NTH_03353).
2) Acetoacetyl-CoA + Acetyl-CoA => (S)-3-Hydroxy-3-methylglutaryl-CoA. Reaction R01978. No gene is listed for this step.
3) (S)-3-Hydroxy-3-methylglutaryl-CoA => Acetoacetate + Acetyl-CoA. (S)-3-Hydroxy-3-methylglutaryl-CoA <=> Acetyl-CoA + Acetoacetate (R01360, EC 4.1.3.4). Catalysed by hydroxymethylglutaryl-CoA lyase: yngG (NTH_02800), liuE (NTH_04502).
4) Acetoacetate <=> (R)-3-Hydroxybutanoate. (R)-3-Hydroxybutanoate + NAD+ <=> Acetoacetate + NADH + H+ (R01361, EC 1.1.1.30). Catalysed by 3-hydroxybutyrate dehydrogenase: bdhA (NTH_01807).
5) From the product of step 3: Acetoacetate => Acetone. Reaction R01366. No gene is listed for this step.

## Further reactions
- Acetoacetate => Acetoacetyl-CoA. ATP + Acetoacetate + CoA <=> AMP + Diphosphate + Acetoacetyl-CoA (R01357, EC 6.2.1.16). Catalysed by acetoacetyl-CoA synthetase: acsA_2 (NTH_02917).
- Succinate <=> Fumarate. Quinone + Succinate <=> Hydroquinone + Fumarate (R02164, EC 1.3.5.1). Catalysed by succinate dehydrogenase flavoprotein subunit: sdhA (NTH_01943); succinate dehydrogenase iron-sulfur subunit: sdhB (NTH_01942); succinate dehydrogenase cytochrome b subunit: sdhC (NTH_01945); succinate dehydrogenase membrane anchor subunit: sdhD (NTH_01944).
- Pyruvate => (S)-2-Acetolactate. (S)-2-Acetolactate + CO2 <=> 2 Pyruvate (R00226, EC 2.2.1.6). Catalysed by acetolactate synthase I/II/III large subunit: ilvI (NTH_00532), ilvG (NTH_00618), ilvX (NTH_00947), alsS (NTH_01512), ilvB (NTH_02663); acetolactate synthase I/III small subunit: ilvH (NTH_00531).
- Crotonoyl-CoA <=> (S)-3-Hydroxybutanoyl-CoA. (S)-3-Hydroxybutanoyl-CoA <=> Crotonoyl-CoA + H2O (R03026, EC 4.2.1.150, 4.2.1.17). Catalysed by enoyl-CoA hydratase: echA8_1 (NTH_02193); short-chain-enoyl-CoA hydratase: crt_1 (NTH_00971), crt_2 (NTH_01535); 3-hydroxyacyl-CoA dehydrogenase / enoyl-CoA hydratase / 3-hydroxybutyryl-CoA epimerase: fadJ_1 (NTH_00510), fadJ_2 (NTH_02534).
- (S)-3-Hydroxybutanoyl-CoA <=> Acetoacetyl-CoA. (S)-3-Hydroxybutanoyl-CoA + NAD+ <=> Acetoacetyl-CoA + NADH + H+ (R01975, EC 1.1.1.35). Catalysed by 3-hydroxyacyl-CoA dehydrogenase / enoyl-CoA hydratase / 3-hydroxybutyryl-CoA epimerase: fadJ_1, fadJ_2; 3-hydroxyacyl-CoA dehydrogenase: fadB_1 (NTH_03044).
- (S)-3-Hydroxybutanoyl-CoA <=> Acetoacetyl-CoA. (S)-3-Hydroxybutanoyl-CoA + NADP+ <=> Acetoacetyl-CoA + NADPH + H+ (R01976, EC 1.1.1.157). Catalysed by 3-hydroxybutyryl-CoA dehydrogenase: mmgB (NTH_01600).
- (S)-3-Hydroxybutanoyl-CoA <=> (R)-3-Hydroxybutanoyl-CoA (R03276, EC 5.1.2.3). Catalysed by 3-hydroxyacyl-CoA dehydrogenase / enoyl-CoA hydratase / 3-hydroxybutyryl-CoA epimerase: fadJ_1, fadJ_2.
- (R)-3-Hydroxybutanoyl-CoA <=> Acetoacetyl-CoA. (R)-3-Hydroxybutanoyl-CoA + NADP+ <=> Acetoacetyl-CoA + NADPH + H+ (R01977, EC 1.1.1.36). Catalysed by acetoacetyl-CoA reductase: fabG_4 (NTH_01790).
- Poly-beta-hydroxybutyrate <=> (R)-3-((R)-3-Hydroxybutanoyloxy)butanoate. Poly-beta-hydroxybutyrate + H2O <=> Poly[(R)-3-hydroxybutanoate]x + (R)-3-((R)-3-Hydroxybutanoyloxy)butanoate (R05118, EC 3.1.1.75). Catalysed by poly(3-hydroxybutyrate) depolymerase: NTH_02109.
- Maleic acid <=> Fumarate (R01087, EC 5.2.1.1). Catalysed by maleate isomerase: NTH_03239.
- 2-Hydroxyglutarate <=> 2-Hydroxyglutaryl-CoA. Acetyl-CoA + 2-Hydroxyglutarate <=> Acetate + 2-Hydroxyglutaryl-CoA (R04000, EC 2.8.3.12). Catalysed by glutaconate CoA-transferase, subunit A: catI (NTH_01396); glutaconate CoA-transferase, subunit B: catJ (NTH_01397).
